Organism: Periophthalmus magnuspinnatus. Proteins placed by automatic annotation (unreviewed entries).

Sub-pathway: IMP from AMP
Step 1 of 1: AMP deaminase (EC 3.5.4.6). Genes: ENSPMGG00000000796.1 (A0A3B3Z8D6), ENSPMGG00000008877.1 (A0A3B4A1R7), ENSPMGG00000011049.1 (A0A3B4A9P5), ENSPMGG00000017631.1 (A0A3B4AYF3)
  AMP + H2O + H(+) = IMP + NH4(+) [RHEA:14777]

Sub-pathway: IMP from hypoxanthine
Step 1 of 1: hypoxanthine phosphoribosyltransferase (EC 2.4.2.8). Genes: ENSPMGG00000009984.1 (A0A3B4A4U4)
  IMP + diphosphate = hypoxanthine + 5-phospho-alpha-D-ribose 1-diphosphate [RHEA:17973]
  GMP + diphosphate = guanine + 5-phospho-alpha-D-ribose 1-diphosphate [RHEA:25424]
Step 1 of 1: hypoxanthine phosphoribosyltransferase (EC 2.4.2.8). Genes: ENSPMGG00000009984.1 (A0A3B4A5S3)
  GMP + diphosphate = guanine + 5-phospho-alpha-D-ribose 1-diphosphate [RHEA:25424]
  IMP + diphosphate = hypoxanthine + 5-phospho-alpha-D-ribose 1-diphosphate [RHEA:17973]

Pathway: IMP biosynthesis via salvage pathway (purine metabolism) in Periophthalmus magnuspinnatus.
